Type IV secretion system in Anatilimnocola aggregata ETA A8

Genome GCF_007747655.1 (Planctomycetota); 1 of 18 orthologous groups present.

- TraF, Type IV secretion/DNA transfer system protease TraF (COG4959): ETAA8_RS11995 (WP_145088248.1, 466 aa)
Not found in this genome: VirB1 (COG6031), VirB2 (COG3838), VirB3 (COG3702), VirB4 (COG3451), VirB5 (COG6032), VirB6 (COG3704), VirB7 (COG6033), VirB8 (COG3736), VirB9 (COG3504), VirB10 (COG2948), VirB11 (COG0630), VirD2 (COG3843), VirD4 (COG3505), VirJ (COG3946), TrbD (COG5268), TrbF (COG3701), TrbL (COG3846)
